stellatic acid biosynthesis in Minicystis rosea
Subsystem of Minicystis-rosea (paromita98/RECONSTRUCTION-OF-GENOME-SCALE-METABOLIC-MODEL), a genome-scale metabolic model of Minicystis rosea. It holds 3 reactions.

1. Dimethylallyl-diphosphate:isopentenyl-diphosphate (rxn01213_c0), EC 2.5.1.1
   Isopentenyldiphosphate + DMAPP <-> H+ + PPi + Geranyldiphosphate  (cytosol)
   KEGG R01658; MetaNetX MNXR97512

2. Geranyl-diphosphate:isopentenyl-diphosphate geranyltrans-transferase (rxn01466_c0), EC 2.5.1.10
   Isopentenyldiphosphate + Geranyldiphosphate -> H+ + PPi + Farnesyldiphosphate  (cytosol)
   KEGG R02003; MetaNetX MNXR99634

3. trans,trans-Farnesyl-diphosphate:isopentenyl-diphosphate farnesyltranstransferase (rxn01486_c0), EC 2.5.1.29
   Isopentenyldiphosphate + Farnesyldiphosphate -> H+ + PPi + Geranylgeranyl diphosphate  (cytosol)
   KEGG R02061; MetaNetX MNXR99650